Organism: Chitinimonas arctica R3-44, genome GCF_007431345.1 (Betaproteobacteria); 11 of 11 orthologous groups of one pathway present.

- MurA, UDP-N-acetylglucosamine enolpyruvyl transferase (COG0766; EC 2.5.1.7): FNU76_RS09020 (WP_144277891.1, 417 aa)
- MurB, UDP-N-acetylmuramate dehydrogenase (COG0812; 1.3.1.98): FNU76_RS13610 (WP_144278712.1, 337 aa)
- MurC, UDP-N-acetylmuramate-alanine ligase (COG0773; EC 6.3.2.8): FNU76_RS08025 (WP_144277710.1, 463 aa), FNU76_RS10370 (WP_144278131.1, 464 aa)
- MurD, UDP-N-acetylmuramoylalanine-D-glutamate ligase (COG0771; EC 6.3.2.9): FNU76_RS10385 (WP_144278132.1, 457 aa)
- MurE, UDP-N-acetylmuramyl tripeptide synthase (COG0769; EC 6.3.2.13): FNU76_RS10400 (WP_144278134.1, 497 aa)
- MurF, UDP-N-acetylmuramyl pentapeptide synthase (COG0770; EC 6.3.2.10): FNU76_RS10395 (WP_308418630.1, 462 aa)
- Rfe, UDP-N-acetylmuramyl pentapeptide phosphotransferase/UDP-N-acetylglucosamine-1-phosphate transferase (COG0472; EC 2.7.8.13): FNU76_RS10390 (WP_144278133.1, 361 aa)
- MurG, UDP-N-acetylglucosamine:LPS N-acetylglucosamine transferase (COG0707; EC 2.4.1.227): FNU76_RS10375 (WP_223879298.1, 355 aa)
- MurI, Glutamate racemase (COG0796; EC 5.1.1.3): FNU76_RS07640 (WP_144277642.1, 271 aa)
- DdlA, D-alanine-D-alanine ligase (COG1181; EC 6.3.2.4): FNU76_RS10365 (WP_144278130.1, 309 aa)
- Alr, Alanine racemase (COG0787; EC 5.1.1.1): FNU76_RS21705 (WP_144280138.1, 356 aa)

Pathway or system: Mureine biosynthesis.
